Isopentenyl diphosphate biosynthesis via DXP pathway in Cellvibrio japonicus Ueda107

Class: Isoprenoid biosynthesis. Proteins placed by automatic annotation (unreviewed entries).

Sub-pathway: isopentenyl diphosphate from 1-deoxy-D-xylulose 5-phosphate
Step 2 of 6: 2-C-methyl-D-erythritol 4-phosphate cytidylyltransferase (EC 2.7.7.60). Genes: ispD (CJA_2223, B3PJB1)
  2-C-methyl-D-erythritol 4-phosphate + CTP + H(+) = 4-CDP-2-C-methyl-D-erythritol + diphosphate [RHEA:13429]
Step 6 of 6: 4-hydroxy-3-methylbut-2-enyl diphosphate reductase (EC 1.17.7.4). Genes: ispH (CJA_3214, B3PE11)
  isopentenyl diphosphate + 2 oxidized [2Fe-2S]-[ferredoxin] + H2O = (2E)-4-hydroxy-3-methylbut-2-enyl diphosphate + 2 reduced [2Fe-2S]-[ferredoxin] + 2 H(+) [RHEA:24488]
  dimethylallyl diphosphate + 2 oxidized [2Fe-2S]-[ferredoxin] + H2O = (2E)-4-hydroxy-3-methylbut-2-enyl diphosphate + 2 reduced [2Fe-2S]-[ferredoxin] + 2 H(+) [RHEA:24825]
